Glyoxylate and dicarboxylate metabolism - Anaerostipes rhamnosivorans
KEGG pathway arf00630
Organism: Anaerostipes rhamnosivorans (Prokaryotes > Bacteria > Clostridia > Anaerostipes)
The steps and any description are KEGG's general ones. This genome's genes are matched to them by orthology.
Class: Metabolism > Carbohydrate metabolism

[Reactions]
- Acetyl-CoA => Acetoacetyl-CoA. 2 Acetyl-CoA <=> CoA + Acetoacetyl-CoA (R00238, EC 2.3.1.9). Catalysed by acetyl-CoA C-acetyltransferase: AR1Y2_2239.
- (R)-3-Hydroxybutanoyl-CoA => Crotonoyl-CoA. (R)-3-Hydroxybutanoyl-CoA <=> Crotonoyl-CoA + H2O (R03027, EC 4.2.1.55). Catalysed by 3-hydroxybutyryl-CoA dehydratase: AR1Y2_1561, AR1Y2_2849, AR1Y2_3145.
- 2-Phosphoglycolate => Glycolate. 2-Phosphoglycolate + H2O <=> Glycolate + Orthophosphate (R01334, EC 3.1.3.18). Catalysed by phosphoglycolate phosphatase: AR1Y2_1681, AR1Y2_3104.
- Glycine => L-Serine. 5,10-Methylenetetrahydrofolate + Glycine + H2O <=> Tetrahydrofolate + L-Serine (R00945, EC 2.1.2.1). Catalysed by glycine hydroxymethyltransferase: AR1Y2_1964.
- Glycine => Ammonia. Glycine + Tetrahydrofolate + NAD+ <=> 5,10-Methylenetetrahydrofolate + Ammonia + CO2 + NADH + H+ (R01221, EC 1.4.1.27). Catalysed by dihydrolipoyl dehydrogenase: AR1Y2_1812.
- Acetyl-CoA + Oxaloacetate <=> Citrate. Citrate + CoA <=> Acetyl-CoA + H2O + Oxaloacetate (R00351, EC 2.3.3.1). Catalysed by citrate synthase: AR1Y2_0699, AR1Y2_2817.
- Citrate <=> cis-Aconitate. Citrate <=> cis-Aconitate + H2O (R01325, EC 4.2.1.3). Catalysed by aconitate hydratase: AR1Y2_2128.
- cis-Aconitate <=> Isocitrate. Isocitrate <=> cis-Aconitate + H2O (R01900, EC 4.2.1.3). Catalysed by aconitate hydratase: AR1Y2_2128.
- L-Glutamate => L-Glutamine. ATP + L-Glutamate + Ammonia <=> ADP + Orthophosphate + L-Glutamine (R00253, EC 6.3.1.2). Catalysed by glutamine synthetase: AR1Y2_1180, AR1Y2_2642.
- D-Glycerate => 2-Phospho-D-glycerate. D-Glycerate + ATP <=> 2-Phospho-D-glycerate + ADP (R08572, EC 2.7.1.165). Catalysed by glycerate 2-kinase: AR1Y2_0640, AR1Y2_0703.
- 4-Hydroxy-2-oxoglutarate <=> Pyruvate + Glyoxylate (R00470, EC 4.1.3.42). Catalysed by 2-dehydro-3-deoxyphosphogluconate aldolase / (4S)-4-hydroxy-2-oxoglutarate aldolase: AR1Y2_0270, AR1Y2_1256.
- Ethylene glycol <=> Glycolaldehyde. Ethylene glycol + NAD+ <=> Glycolaldehyde + NADH + H+ (R01781, EC 1.1.1.77). Catalysed by lactaldehyde reductase: AR1Y2_0175.
